Organism: Modicisalibacter ilicicola DSM 19980. Proteins placed by automatic annotation (unreviewed entries).

Sub-pathway: 2-hydroxy-3-oxobutyl phosphate from D-ribulose 5-phosphate
Step 1 of 1: 3,4-dihydroxy-2-butanone-4-phosphate synthase (EC 4.1.99.12). Genes: ribB (SAMN02745148_00244, A0A1M4SVW7)
  D-ribulose 5-phosphate = (2S)-2-hydroxy-3-oxobutyl phosphate + formate + H(+) [RHEA:18457]

Sub-pathway: 5-amino-6-(D-ribitylamino)uracil from GTP
Step 1 of 4: GTP cyclohydrolase II (EC 3.5.4.25). Genes: ribA (SAMN02745148_01529, A0A1M4XZS4), ribA (SAMN02745148_02213, A0A1M5ACU8)
  GTP + 4 H2O = 2,5-diamino-6-hydroxy-4-(5-phosphoribosylamino)-pyrimidine + formate + 2 phosphate + 3 H(+) [RHEA:23704]
Step 2 of 4: diaminohydroxyphosphoribosylaminopyrimidine deaminase (EC 3.5.4.26); 5-amino-6-(5-phosphoribosylamino)uracil reductase (EC 1.1.1.193). Genes: SAMN02745148_00245 (A0A1M4SVY1)
  2,5-diamino-6-hydroxy-4-(5-phosphoribosylamino)-pyrimidine + H2O + H(+) = 5-amino-6-(5-phospho-D-ribosylamino)uracil + NH4(+) [RHEA:21868]
  5-amino-6-(5-phospho-D-ribitylamino)uracil + NADP(+) = 5-amino-6-(5-phospho-D-ribosylamino)uracil + NADPH + H(+) [RHEA:17845]

Sub-pathway: riboflavin from 2-hydroxy-3-oxobutyl phosphate and 5-amino-6-(D-ribitylamino)uracil
Step 1 of 2: 6,7-dimethyl-8-ribityllumazine synthase (EC 2.5.1.78). Genes: ribH (SAMN02745148_00243, A0A1M4SVT5)
  (2S)-2-hydroxy-3-oxobutyl phosphate + 5-amino-6-(D-ribitylamino)uracil = 6,7-dimethyl-8-(1-D-ribityl)lumazine + phosphate + 2 H2O + H(+) [RHEA:26152]

Pathway: riboflavin biosynthesis (cofactor biosynthesis) in Modicisalibacter ilicicola DSM 19980.
